A KEGG organism pathway
Organism: Halocatena salina (Prokaryotes > Archaea > Methanobacteriota > Halocatena)
Projected from a reference pathway through KEGG orthologs, so not all of it need apply to this organism.

Reaction sequence 1:
(1) Propanoyl-CoA => (S)-Methylmalonyl-CoA. ATP + Propanoyl-CoA + HCO3- <=> ADP + Orthophosphate + (S)-Methylmalonyl-CoA (R01859, EC 6.4.1.3). Catalysed by acetyl-CoA/propionyl-CoA/long-chain acyl-CoA carboxylase, biotin carboxylase, biotin carboxyl carrier protein: MW046_02770; acetyl-CoA/propionyl-CoA carboxylase carboxyl transferase subunit: MW046_02000, MW046_02935.
(2) (S)-Methylmalonyl-CoA <=> (R)-Methylmalonyl-CoA. (R)-Methylmalonyl-CoA <=> (S)-Methylmalonyl-CoA (R02765, EC 5.1.99.1). Catalysed by methylmalonyl-CoA/ethylmalonyl-CoA epimerase: mce (MW046_06195).
(3) (R)-Methylmalonyl-CoA <=> Succinyl-CoA (R00833, EC 5.4.99.2). Catalysed by methylmalonyl-CoA mutase, N-terminal domain: MW046_06190, MW046_13075; methylmalonyl-CoA mutase, C-terminal domain: MW046_05675.

Further reactions:
* 2-Methylcitrate => (Z)-But-2-ene-1,2,3-tricarboxylate. 2-Methylcitrate <=> (Z)-But-2-ene-1,2,3-tricarboxylate + H2O (R04424, EC 4.2.1.79). Catalysed by 2-methylcitrate dehydratase: MW046_07455.
* (2S,3R)-3-Hydroxybutane-1,2,3-tricarboxylate <=> Succinate. (2S,3R)-3-Hydroxybutane-1,2,3-tricarboxylate <=> Pyruvate + Succinate (R00409, EC 4.1.3.30). Catalysed by isocitrate/methylisocitrate lyase: aceA (MW046_07195).
* Propanoyl-CoA <=> Propionyladenylate. Propionyladenylate + CoA <=> AMP + Propanoyl-CoA (R00926, EC 6.2.1.1). Catalysed by acetyl-CoA synthetase: acs (MW046_02815), MW046_06180, MW046_17885.
* Propionyladenylate <=> Propanoate. ATP + Propanoate <=> Diphosphate + Propionyladenylate (R01354, EC 6.2.1.1). Catalysed by acetyl-CoA synthetase: acs, MW046_06180, MW046_17885.
* Propanoyl-CoA => 2-Oxobutanoate. 2 Oxidized ferredoxin + 2-Oxobutanoate + CoA <=> 2 Reduced ferredoxin + Propanoyl-CoA + CO2 + 2 H+ (R01199, EC 1.2.7.1). Catalysed by pyruvate ferredoxin oxidoreductase alpha subunit: MW046_04140; pyruvate ferredoxin oxidoreductase beta subunit: MW046_04135.
* Enzyme N6-(dihydrolipoyl)lysine => Enzyme N6-(lipoyl)lysine. Enzyme N6-(dihydrolipoyl)lysine + NAD+ <=> Enzyme N6-(lipoyl)lysine + NADH + H+ (R07618, EC 1.8.1.4). Catalysed by dihydrolipoyl dehydrogenase: lpdA (MW046_07890).
* beta-Alanine <=> 3-Oxopropanoate. beta-Alanine + 2-Oxoglutarate <=> 3-Oxopropanoate + L-Glutamate (R00908, EC 2.6.1.19). Catalysed by 4-aminobutyrate aminotransferase: MW046_05860.
* Acetyl-CoA => Malonyl-CoA. ATP + Acetyl-CoA + HCO3- <=> ADP + Orthophosphate + Malonyl-CoA (R00742, EC 6.4.1.2). Catalysed by acetyl-CoA/propionyl-CoA/long-chain acyl-CoA carboxylase, biotin carboxylase, biotin carboxyl carrier protein: MW046_02770; acetyl-CoA/propionyl-CoA carboxylase carboxyl transferase subunit: MW046_02000, MW046_02935.
* Succinate <=> Succinyl-CoA. ATP + Succinate + CoA <=> ADP + Orthophosphate + Succinyl-CoA (R00405, EC 6.2.1.5). Catalysed by succinyl-CoA synthetase alpha subunit: sucD (MW046_02960); succinyl-CoA synthetase beta subunit: sucC (MW046_02955).
* Glycerone phosphate => Methylglyoxal. Glycerone phosphate <=> Methylglyoxal + Orthophosphate (R01016, EC 4.2.3.3). Catalysed by methylglyoxal synthase: MW046_14330.

This pathway is Propanoate metabolism - Halocatena salina.
KEGG pathway haad00640
Class: Metabolism > Carbohydrate metabolism

Modules complete in this genome:
* Methylcitrate cycle (M00982)
